29 > 5 > 5 > 3
Solanum tuberosum, MapMan bin assignment (Mercator4 v7, UniTato)

Identifier: 29.5.5.3
Parent bin: 29 > 5 > 5

Genes assigned to this bin (1):
- Soltu.DM.02G016930
